Organism: Cucumis sativus L.
Source: MapMan bin assignment (PLAZA 5.0)

Genes assigned to this bin (9):
CsaV3_2G011400, CsaV3_6G004270, CsaV3_3G011160, CsaV3_3G028850, CsaV3_6G017210, CsaV3_3G046300, CsaV3_6G038420, CsaV3_1G046540, CsaV3_1G027860

MapMan bin: Vesicle trafficking > post-Golgi trafficking > target membrane fusion > membrane fusion complexes > R-type SNARE longin components > VAMP7-group component
Identifier: 22.3.5.1.5.1
Parent bin: Vesicle trafficking > post-Golgi trafficking > target membrane fusion > membrane fusion complexes > R-type SNARE longin components
